Plant polysaccharide degradation in Bacteroides uniformis ERR2230159
Subsystem of AGORA2 Bacteroides uniformis ERR2230159, a genome-scale metabolic model of Bacteroides uniformis ERR2230159, version 2.01. It holds 16 reactions and 9 genes.

- Arabinotriose + 2 Water -> 3 L-arabinose in the periplasm. arabinotriose arabinosidase, periplasmatic, no gene assigned.
- Larch arabinogalactan + 659 Water -> 92 L-arabinose + 552 D-Galactose + 15 D-glucuronate + 15 proton in the periplasm. Arabinogalactan degradation by beta-galactosidase, endo-arabinofuranosidase and beta-glucuronidase, extracellular/periplasmatic,... <Preview truncated at 128 characters>, no gene assigned.
- Dextran 40, 1,6-alpha-D-Glucan + 40 Water -> 40 Maltose in the periplasm. alpha-dextrin endo-1,6-alpha-glucosidase/ pullulanase, periplasmatic, no gene assigned.
- Carob galactomannan + 999 Water -> 220 D-Galactose + 780 D-Mannose in the periplasm. Galactomannan degradation, assumed extracellular, periplasmatic, no gene assigned.
- Konjac glucomannan + 428 Water -> 286 D-Galactose + 143 D-glucose in the periplasm. Glucomannan degradation, assumed extracellular, periplasmatic, no gene assigned.
- 25 Water + Chicory inulin -> 25 D-Fructose + Kestopentaose (4 fru, 1 glc inulin-type fructo-oligosaccharide) in the periplasm. Inulin degradation, extracellular, periplasmatic, no gene assigned.
- 169 Water + Lichenin from Icelandic moss -> 170 D-glucose in the periplasm. Lichenin degradation, assumed extracellular, periplasmatic, no gene assigned.
- 14 Water + laminarin (n=30 repeat units, beta -1,3 glc) -> 15 Laminaribiose in the periplasm. Laminarinase (extracellular), periplasmatic, no gene assigned.
- Water + Laminaribiose -> 2 D-glucose in the periplasm. laminaribiase (extracellular), periplasmatic, no gene assigned.
- Pectic galactan (potato), gal: arab-L: rmn: galur = 78: 9: 4: 9 (www.megazyme.com). Assumed to consist of 100 sugars per macromo... <Preview truncated at 128 characters> [extracellular space] <-> Pectic galactan (potato), gal: arab-L: rmn: galur = 78: 9: 4: 9 (www.megazyme.com). Assumed to consist of 100 sugars per macromo... <Preview truncated at 128 characters> [periplasm]. Pectic galactan (potato) diffusion periplasmatic, no gene assigned.
- 99 Water + Pectic galactan (potato), gal: arab-L: rmn: galur = 78: 9: 4: 9 (www.megazyme.com). Assumed to consist of 100 sugars per macromo... <Preview truncated at 128 characters> -> 2 Acetate + 9 L-arabinose + 78 D-Galactose + 9 D-Galacturonate + 2 methanol + 4 L-Rhamnose in the periplasm. Pectic galactan (potato) degradation, extracellular, periplasmatic, no gene assigned.
- Water + Stachyose <-> D-Galactose + Raffinose in the cytosol. a-galactosidase (stachyose) (EC 3.2.1.22), encoded by ERR2230159.contigs.RAST.CDS.2040 or ERR2230159.contigs.RAST.CDS.2039 or ERR2230159.contigs.RAST.CDS.2611 or ERR2230159.contigs.RAST.CDS.721 or ERR2230159.contigs.RAST.CDS.1283.
- Water + Raffinose -> D-Galactose + Sucrose in the cytosol. Raffinose galactohydrolase (EC 3.2.1.22), encoded by ERR2230159.contigs.RAST.CDS.721 or ERR2230159.contigs.RAST.CDS.2611 or ERR2230159.contigs.RAST.CDS.2039 or ERR2230159.contigs.RAST.CDS.1283 or ERR2230159.contigs.RAST.CDS.2040.
- Water + Sucrose -> D-Fructose + D-glucose in the cytosol. sucrose hydrolyzing enzyme (EC 3.2.1.26), no gene assigned.
- Water + Raffinose -> D-Fructose + Melibiose in the cytosol. raffinose hydrolyzing enzyme (EC 3.2.1.26), encoded by ERR2230159.contigs.RAST.CDS.1638 or ERR2230159.contigs.RAST.CDS.3158 or ERR2230159.contigs.RAST.CDS.1635 or ERR2230159.contigs.RAST.CDS.1637.
- Water + Melibiose -> D-Galactose + D-glucose in the cytosol. a-galactosidase (melibiose) (EC 3.2.1.22), encoded by ERR2230159.contigs.RAST.CDS.2611 or ERR2230159.contigs.RAST.CDS.721 or ERR2230159.contigs.RAST.CDS.2039 or ERR2230159.contigs.RAST.CDS.1283 or ERR2230159.contigs.RAST.CDS.2040.

Genes: ERR2230159.contigs.RAST.CDS.2611, ERR2230159.contigs.RAST.CDS.721, ERR2230159.contigs.RAST.CDS.2039, ERR2230159.contigs.RAST.CDS.1283, ERR2230159.contigs.RAST.CDS.2040, ERR2230159.contigs.RAST.CDS.1638, ERR2230159.contigs.RAST.CDS.3158, ERR2230159.contigs.RAST.CDS.1635, ERR2230159.contigs.RAST.CDS.1637